Organism: Botrimarina colliarenosi. Proteins placed by automatic annotation (unreviewed entries).

Sub-pathway: D-glyceraldehyde 3-phosphate and beta-D-fructose 6-phosphate from D-ribose 5-phosphate and D-xylulose 5-phosphate (non-oxidative stage)
Step 2 of 3: transaldolase (EC 2.2.1.2). Genes: tal (Pla108_09400, A0A5C6AKM1)
  D-sedoheptulose 7-phosphate + D-glyceraldehyde 3-phosphate = D-erythrose 4-phosphate + beta-D-fructose 6-phosphate [RHEA:17053]

Sub-pathway: D-ribulose 5-phosphate from D-glucose 6-phosphate (oxidative stage)
Step 1 of 3: glucose-6-phosphate dehydrogenase (NADP(+)) (EC 1.1.1.49); glucose-6-phosphate dehydrogenase [NAD(P)(+)] (EC 1.1.1.363). Genes: zwf (Pla108_21470, A0A5C6AD61)
  D-glucose 6-phosphate + NADP(+) = 6-phospho-D-glucono-1,5-lactone + NADPH + H(+) [RHEA:15841]
Step 3 of 3: phosphogluconate dehydrogenase (NADP(+)-dependent, decarboxylating) (EC 1.1.1.44). Genes: gndA (Pla108_21510, A0A5C6AEY3)
  6-phospho-D-gluconate + NADP(+) = D-ribulose 5-phosphate + CO2 + NADPH [RHEA:10116]

Pathway: pentose phosphate pathway (carbohydrate degradation) in Botrimarina colliarenosi.
